Organism: Trochodendron aralioides
Source: MapMan bin assignment (PLAZA 5.0)

Genes assigned to this bin (4):
TAR376G1074, TAR614G0002, TAR628G0330, TAR636G1560

MapMan bin: Lipid metabolism > glycerolipid biosynthesis > phosphatidylethanolamine > lyso-phosphatidylethanolamine acyltransferase (LPEAT)
Identifier: 5.2.4.4
Parent bin: Lipid metabolism > glycerolipid biosynthesis > phosphatidylethanolamine
